Metabolic network seed_Opt243277_1 of Vibrio cholerae serotype O1 (strain ATCC 39315 / El Tor Inaba N16961): one group of reactions.

- 2-Phosphonoacetaldehyde phosphonohydrolase (rxn00537): phosphonoacetaldehyde + H2O => H(+) + acetaldehyde + phosphate [cytoplasm]. Genes: peg.3336

Group: Hydrolases: acting on carbon-phosphorus bonds (EC 3.11)
